Polypeptide chain elongation in Eggerthia catenaformis OT 569 = DSM 20559

Class: Protein biosynthesis. Proteins placed by automatic annotation (unreviewed entries).

Other members. Genes: efp (HMPREF9943_00771, M2NFM9)
